Organism: Massilia eurypsychrophila. Proteins placed by automatic annotation (unreviewed entries).

Sub-pathway: L-alanine and anthranilate from L-kynurenine
Step 1 of 1: kynureninase (EC 3.7.1.3). Genes: kynU (CR105_05615, A0A2G8TIW9)
  3-hydroxy-L-kynurenine + H2O = 3-hydroxyanthranilate + L-alanine + H(+) [RHEA:25143]
  L-kynurenine + H2O = anthranilate + L-alanine + H(+) [RHEA:16813]

Pathway: L-kynurenine degradation (amino-acid degradation) in Massilia eurypsychrophila.
